# Nitrotoluene degradation - Polaromonas naphthalenivorans
KEGG pathway pna00633
Organism: Polaromonas naphthalenivorans (Prokaryotes > Bacteria > Betaproteobacteria > Polaromonas)
Derived from the reference map by orthology, which does not show that the pathway is active here.
Class: Metabolism > Xenobiotics biodegradation and metabolism

Reactions
Trinitrotoluene => 4-Hydroxylamino-2,6-dinitrotoluene. Trinitrotoluene + 2 NADPH + 2 H+ <=> 4-Hydroxylamino-2,6-dinitrotoluene + 2 NADP+ + H2O (R08014, EC 1.-.-.-). Catalysed by N-ethylmaleimide reductase: Pnap_0031, Pnap_0161.
2,4-Diamino-6-nitrotoluene <=> 2,4-Diamino-6-hydroxylaminotoluene (R08034, EC 1.12.99.6). Catalysed by hydrogenase large subunit: Pnap_1974; hydrogenase small subunit: Pnap_1975; uptake hydrogenase small subunit: Pnap_1955; uptake hydrogenase large subunit: Pnap_1954.
Trinitrotoluene => 4-Hydroxylamino-2,6-dinitrotoluene. Trinitrotoluene + 2 NADH + 2 H+ <=> 4-Hydroxylamino-2,6-dinitrotoluene + 2 NAD+ + H2O (R08017, EC 1.-.-.-). Catalysed by N-ethylmaleimide reductase: Pnap_0031, Pnap_0161.
Trinitrotoluene => 2-Hydroxylamino-4,6-dinitrotoluene. Trinitrotoluene + 2 NADH + 2 H+ <=> 2-Hydroxylamino-4,6-dinitrotoluene + 2 NAD+ + H2O (R08042, EC 1.-.-.-). Catalysed by N-ethylmaleimide reductase: Pnap_0031, Pnap_0161.
2,4-Dinitrotoluene => 4-Methyl-5-nitrocatechol. 2,4-Dinitrotoluene + NADH + Oxygen + H+ <=> 4-Methyl-5-nitrocatechol + NAD+ + Nitrite (R09233, EC 1.14.12.24). Catalysed by naphthalene 1,2-dioxygenase ferredoxin component: Pnap_2461, Pnap_2486; naphthalene 1,2-dioxygenase subunit alpha: Pnap_2485; naphthalene 1,2-dioxygenase subunit beta: Pnap_2484; naphthalene 1,2-dioxygenase ferredoxin reductase component: Pnap_2489.
